Pathway: Peptidoglycan biosynthesis - Rathayibacter tritici
KEGG pathway rtn00550
Organism: Rathayibacter tritici (Prokaryotes > Bacteria > Actinomycetota > Rathayibacter)
The steps and any description are KEGG's general ones. This genome's genes are matched to them by orthology.
Only part of this genome's gene assignments is listed here.
Class: Metabolism > Glycan biosynthesis and metabolism

Peptidoglycan is a macromolecule made of long aminosugar strands cross-linked by short peptides. It forms the cell wall in bacteria surrounding the cytoplasmic membrane. The glycan strands are typically comprised of repeating N-acetylglucosamine (GlcNAc) and N-acetylmuramic acid (MurNAc) disaccharides. Each MurNAc is linked to a peptide of three to five amino acid residues. Disaccharide subunits are first assembled on the cytoplasmic side of the bacterial membrane on a polyisoprenoid anchor (lipid I and II). Polymerization of disaccharide subunits by transglycosylases and cross-linking of glycan strands by transpeptidases occur on the other side of the membrane. Bacterial cell wall biosynthesis inhibitors form a major class of antibiotics.

Reactions:
  UDP-N-acetyl-alpha-D-glucosamine => UDP-N-acetyl-3-(1-carboxyvinyl)-D-glucosamine. Phosphoenolpyruvate + UDP-N-acetyl-alpha-D-glucosamine <=> UDP-N-acetyl-3-(1-carboxyvinyl)-D-glucosamine + Orthophosphate (R00660, EC 2.5.1.7). Catalysed by UDP-N-acetylglucosamine 1-carboxyvinyltransferase: A6122_1655.
  UDP-N-acetyl-3-(1-carboxyvinyl)-D-glucosamine => UDP-N-acetylmuramate. UDP-N-acetylmuramate + NAD+ <=> UDP-N-acetyl-3-(1-carboxyvinyl)-D-glucosamine + NADH + H+ (R03191, EC 1.3.1.98). Catalysed by UDP-N-acetylmuramate dehydrogenase: A6122_2315.
  UDP-N-acetylmuramate => UDP-N-acetylmuramoyl-L-alanine. ATP + UDP-N-acetylmuramate + L-Alanine <=> ADP + Orthophosphate + UDP-N-acetylmuramoyl-L-alanine (R03193, EC 6.3.2.8). Catalysed by UDP-N-acetylmuramate--alanine ligase: A6122_1121.
  UDP-N-acetylmuramoyl-L-alanine => UDP-N-acetylmuramoyl-L-alanyl-D-glutamate. ATP + UDP-N-acetylmuramoyl-L-alanine + D-Glutamate <=> ADP + Orthophosphate + UDP-N-acetylmuramoyl-L-alanyl-D-glutamate (R02783, EC 6.3.2.9). Catalysed by UDP-N-acetylmuramoylalanine--D-glutamate ligase: A6122_1118.
  UDP-N-acetylmuramoyl-L-alanyl-gamma-D-glutamyl-L-lysine + D-Alanyl-D-alanine => UDPMurNAc(oyl-L-Ala-D-gamma-Glu-L-Lys-D-Ala-D-Ala). ATP + UDP-N-acetylmuramoyl-L-alanyl-gamma-D-glutamyl-L-lysine + D-Alanyl-D-alanine <=> ADP + Orthophosphate + UDPMurNAc(oyl-L-Ala-D-gamma-Glu-L-Lys-D-Ala-D-Ala) (R04573, EC 6.3.2.10). Catalysed by UDP-N-acetylmuramoyl-tripeptide--D-alanyl-D-alanine ligase: A6122_1116.
  UDPMurNAc(oyl-L-Ala-D-gamma-Glu-L-Lys-D-Ala-D-Ala) + di-trans,poly-cis-Undecaprenyl phosphate => MurAc(oyl-L-Ala-D-gamma-Glu-L-Lys-D-Ala-D-Ala)-diphospho-undecaprenol. UDPMurNAc(oyl-L-Ala-D-gamma-Glu-L-Lys-D-Ala-D-Ala) + di-trans,poly-cis-Undecaprenyl phosphate <=> UMP + MurAc(oyl-L-Ala-D-gamma-Glu-L-Lys-D-Ala-D-Ala)-diphospho-undecaprenol (R05629, EC 2.7.8.13). Catalysed by phospho-N-acetylmuramoyl-pentapeptide-transferase: A6122_1117.
  MurAc(oyl-L-Ala-D-gamma-Glu-L-Lys-D-Ala-D-Ala)-diphospho-undecaprenol => Undecaprenyl-diphospho-N-acetylmuramoyl-(N-acetylglucosamine)-L-alanyl-gamma-D-glutamyl-L-lysyl-D-alanyl-D-alanine. MurAc(oyl-L-Ala-D-gamma-Glu-L-Lys-D-Ala-D-Ala)-diphospho-undecaprenol + UDP-N-acetyl-alpha-D-glucosamine <=> Undecaprenyl-diphospho-N-acetylmuramoyl-(N-acetylglucosamine)-L-alanyl-gamma-D-glutamyl-L-lysyl-D-alanyl-D-alanine + UDP (R05662, EC 2.4.1.227). Catalysed by UDP-N-acetylglucosamine--N-acetylmuramyl-(pentapeptide) pyrophosphoryl-undecaprenol N-acetylglucosamine transferase: A6122_0253, A6122_1120.
  Undecaprenyl-diphospho-N-acetylmuramoyl-(N-acetylglucosamine)-L-alanyl-gamma-D-glutamyl-L-lysyl-D-alanyl-D-alanine => Undecaprenyl-diphospho-N-acetylmuramoyl-(N-acetylglucosamine)-L-alanyl-D-isoglutaminyl-L-lysyl-D-alanyl-D-alanine. ATP + Undecaprenyl-diphospho-N-acetylmuramoyl-(N-acetylglucosamine)-L-alanyl-gamma-D-glutamyl-L-lysyl-D-alanyl-D-alanine + Ammonia <=> ADP + Orthophosphate + Undecaprenyl-diphospho-N-acetylmuramoyl-(N-acetylglucosamine)-L-alanyl-D-isoglutaminyl-L-lysyl-D-alanyl-D-alanine (R05030, EC 6.3.5.13). Catalysed by lipid II isoglutaminyl synthase (glutamine-hydrolysing): A6122_1371.
  UDP-N-acetylmuramoyl-L-alanyl-D-glutamate => UDP-N-acetylmuramoyl-L-alanyl-gamma-D-glutamyl-meso-2,6-diaminopimelate. ATP + UDP-N-acetylmuramoyl-L-alanyl-D-glutamate + meso-2,6-Diaminoheptanedioate <=> ADP + Orthophosphate + UDP-N-acetylmuramoyl-L-alanyl-gamma-D-glutamyl-meso-2,6-diaminopimelate (R02788, EC 6.3.2.13). Catalysed by UDP-N-acetylmuramoyl-L-alanyl-D-glutamate--2,6-diaminopimelate ligase: A6122_0518, A6122_1115, A6122_2426.
  UDP-N-acetylmuramoyl-L-alanyl-gamma-D-glutamyl-meso-2,6-diaminopimelate + D-Alanyl-D-alanine => UDP-N-acetylmuramoyl-L-alanyl-D-glutamyl-6-carboxy-L-lysyl-D-alanyl-D-alanine. ATP + UDP-N-acetylmuramoyl-L-alanyl-gamma-D-glutamyl-meso-2,6-diaminopimelate + D-Alanyl-D-alanine <=> ADP + Orthophosphate + UDP-N-acetylmuramoyl-L-alanyl-D-glutamyl-6-carboxy-L-lysyl-D-alanyl-D-alanine (R04617, EC 6.3.2.10). Catalysed by UDP-N-acetylmuramoyl-tripeptide--D-alanyl-D-alanine ligase: A6122_1116.
  UDP-N-acetylmuramoyl-L-alanyl-D-glutamyl-6-carboxy-L-lysyl-D-alanyl-D-alanine + di-trans,poly-cis-Undecaprenyl phosphate => Undecaprenyl-diphospho-N-acetylmuramoyl-L-alanyl-D-glutamyl-meso-2,6-diaminopimeloyl-D-alanyl-D-alanine. UDP-N-acetylmuramoyl-L-alanyl-D-glutamyl-6-carboxy-L-lysyl-D-alanyl-D-alanine + di-trans,poly-cis-Undecaprenyl phosphate <=> UMP + Undecaprenyl-diphospho-N-acetylmuramoyl-L-alanyl-D-glutamyl-meso-2,6-diaminopimeloyl-D-alanyl-D-alanine (R05630, EC 2.7.8.13). Catalysed by phospho-N-acetylmuramoyl-pentapeptide-transferase: A6122_1117.
  Undecaprenyl-diphospho-N-acetylmuramoyl-L-alanyl-D-glutamyl-meso-2,6-diaminopimeloyl-D-alanyl-D-alanine => Undecaprenyl-diphospho-N-acetylmuramoyl-(N-acetylglucosamine)-L-alanyl-D-glutamyl-meso-2,6-diaminopimeloyl-D-alanyl-D-alanine. Undecaprenyl-diphospho-N-acetylmuramoyl-L-alanyl-D-glutamyl-meso-2,6-diaminopimeloyl-D-alanyl-D-alanine + UDP-N-acetyl-alpha-D-glucosamine <=> Undecaprenyl-diphospho-N-acetylmuramoyl-(N-acetylglucosamine)-L-alanyl-D-glutamyl-meso-2,6-diaminopimeloyl-D-alanyl-D-alanine + UDP (R05032, EC 2.4.1.227). Catalysed by UDP-N-acetylglucosamine--N-acetylmuramyl-(pentapeptide) pyrophosphoryl-undecaprenol N-acetylglucosamine transferase: A6122_0253, A6122_1120.
  UDP-N-acetyl-3-(1-carboxyvinyl)-D-glucosamine => UDP-N-acetylmuramate. UDP-N-acetylmuramate + NADP+ <=> UDP-N-acetyl-3-(1-carboxyvinyl)-D-glucosamine + NADPH + H+ (R03192, EC 1.3.1.98). Catalysed by UDP-N-acetylmuramate dehydrogenase: A6122_2315.
  D-Alanine <=> D-Alanyl-D-alanine. ATP + 2 D-Alanine <=> ADP + Orthophosphate + D-Alanyl-D-alanine (R01150, EC 6.3.2.4). Catalysed by D-alanine-D-alanine ligase: A6122_1647, A6122_2922.
  trans,trans-Farnesyl diphosphate => di-trans,poly-cis-Undecaprenyl diphosphate. trans,trans-Farnesyl diphosphate + 8 Isopentenyl diphosphate <=> di-trans,poly-cis-Undecaprenyl diphosphate + 8 Diphosphate (R06447, EC 2.5.1.31). Catalysed by undecaprenyl diphosphate synthase: A6122_1581.
  di-trans,poly-cis-Undecaprenyl diphosphate => di-trans,poly-cis-Undecaprenyl phosphate. di-trans,poly-cis-Undecaprenyl diphosphate + H2O <=> di-trans,poly-cis-Undecaprenyl phosphate + Orthophosphate (R05627, EC 3.6.1.27). Catalysed by undecaprenyl-diphosphatase: A6122_1296.

Other genes on the map:
  A6122_1114: hypothetical protein [K03587; EC 3.4.16.4]
  A6122_0024: cell division protein FtsW [K03588; EC 2.4.99.28]
  A6122_1119: cell division protein FtsW [K03588; EC 2.4.99.28]
  A6122_0023: cell division protein FtsI [K05364]
  A6122_1279: hypothetical protein [K07258; EC 3.4.16.4]
  A6122_2135: D-alanyl-D-alanine carboxypeptidase [K07259; EC 3.4.16.4, 3.4.21.-]
  A6122_0519: hypothetical protein [K07260; EC 3.4.17.14]
  A6122_2536: hypothetical protein [K07260; EC 3.4.17.14]
